CDP-diacylglycerol biosynthesis in Parashewanella curva

Class: Phospholipid metabolism. Proteins placed by automatic annotation (unreviewed entries).

Sub-pathway: CDP-diacylglycerol from sn-glycerol 3-phosphate
Step 1 of 3: glycerol-3-phosphate 1-O-acyltransferase (EC 2.3.1.15). Genes: plsB (D5018_13305, A0A3L8PWL9)
  sn-glycerol 3-phosphate + an acyl-CoA = a 1-acyl-sn-glycero-3-phosphate + CoA [RHEA:15325]
Step 2 of 3: 1-acylglycerol-3-phosphate O-acyltransferase (EC 2.3.1.51). Genes: D5018_04620 (A0A3L8Q0H9)
  a 1-acyl-sn-glycero-3-phosphate + an acyl-CoA = a 1,2-diacyl-sn-glycero-3-phosphate + CoA [RHEA:19709]
Step 3 of 3: phosphatidate cytidylyltransferase (EC 2.7.7.41). Genes: D5018_10125 (A0A3L8Q0D7)
  a 1,2-diacyl-sn-glycero-3-phosphate + CTP + H(+) = a CDP-1,2-diacyl-sn-glycerol + diphosphate [RHEA:16229]
